Protein biosynthesis > organelle machinery > mitochondrial ribosome > large ribosomal subunit proteome > component mtRPL22
Ananas comosus, MapMan bin assignment (PLAZA 5.0)

Identifier: 17.7.1.1.21
Parent bin: Protein biosynthesis > organelle machinery > mitochondrial ribosome > large ribosomal subunit proteome

Genes assigned to this bin (1):
- Aco008333
